Peptidoglycan recycling in Azospirillum humicireducens

Class: Cell wall biogenesis. Proteins placed by automatic annotation (unreviewed entries).

Member: anhydro-N-acetylmuramic acid kinase (EC 2.7.1.170). Genes: anmK (A6A40_09770, A0A160JGP3)
  1,6-anhydro-N-acetyl-beta-muramate + ATP + H2O = N-acetyl-D-muramate 6-phosphate + ADP + H(+) [RHEA:24952]
